# Caprolactam degradation - Lentilactobacillus hilgardii
KEGG pathway lhil00930
Organism: Lentilactobacillus hilgardii (Prokaryotes > Bacteria > Bacilli > Lentilactobacillus)
The steps and any description are KEGG's general ones. This genome's genes are matched to them by orthology.
Class: Metabolism > Xenobiotics biodegradation and metabolism

## Reactions
epsilon-Caprolactone => 6-Hydroxyhexanoic acid. epsilon-Caprolactone + H2O <=> 6-Hydroxyhexanoic acid (R03751, EC 3.1.1.83). Catalysed by epsilon-lactone hydrolase: G8J22_00506.
(3S)-3-Hydroxyadipyl-CoA => 3-Oxoadipyl-CoA. (3S)-3-Hydroxyadipyl-CoA + NAD+ <=> 3-Oxoadipyl-CoA + NADH + H+ (R06941, EC 1.1.1.35). Catalysed by 3-hydroxyacyl-CoA dehydrogenase: G8J22_02723.
